Target: Ugt2b1
Organism: Mus musculus (translated from human by orthology)
Evidence: text mining, prediction, high-throughput screens or automatic expansion of pathway diagrams; not curated as such by hand
Identifier: Q8R084

Text-mined or predicted regulation:
- Nr1i3 (Nuclear receptor subfamily 1 group I member 3) induces transcription of Ugt2b1 [ExTRI; PMID 19541828, 21415305]
- Egr1 (Early growth response protein 1) regulates transcription of Ugt2b1 [PAZAR, DoRothEA confidence D; PMID 20690147]
- Nr1i2 (Nuclear receptor subfamily 1 group I member 2) induces transcription of Ugt2b1 [ExTRI; PMID 19541828]
- Tp53 (Cellular tumor antigen p53) induces transcription of Ugt2b1 [ExTRI, HOCOMOCO, PAZAR, DoRothEA confidence C; PMID 24682467]
- Znf263 (Zinc finger protein 263) regulates transcription of Ugt2b1 [PAZAR, DoRothEA confidence D; PMID 19887448]
- Transcription factors without a cited paper, each regulates transcription of Ugt2b1: Ctcf, Fos, Prdm14, Runx1, Sox2, Tfap2c [PAZAR, DoRothEA confidence D]; Ep300, Maff, Mafk, Tcf4 [ENCODE-proximal]; Mybl2 [ReMap, DoRothEA confidence D]; Nfkb1, Ppara [RegNetwork, TRED, DoRothEA confidence D]; Tal1 [ENCODE-distal, PAZAR, DoRothEA confidence D]; Yy1 [ENCODE-distal]